UDP-α-D-glucose biosynthesis I

Organism: Kalanchoe fedtschenkoi
Source: KfedtschenkoiCyc enzyme list, placed on PMN pathways by enzyme name (computationally predicted pathway/genome database)

Identifier: PWY-7343
Synonyms: UDP-D-glucose biosynthesis
Pathway class: UDP-sugar Biosynthesis
Part of: sucrose biosynthesis I (from photosynthesis)
Evidence in the reference record: experimental

Summary (from the reference record of this pathway):
D-glucose is an extremely abundant monosaccharide that is used as an energy source in most organisms, from bacteria to humans. In humans D-glucose is the key source of energy, through aerobic respiration, but other organisms can also metabolize glucose by anaerobic respiration and fermentation. D-Glucose is also used as a precursor for the synthesis of several important substances, such as cellulose and chitin. Many organisms store glucose as an energy and carbon reserve in the form of polymers such as starch and glycogen. In addition, D-glucose is often added onto certain proteins and lipids through glycosylation, which is often critical for their functioning. The form of D-glucose used in biosynthesis is the activated sugar-nucleotide form, and usually the UDP-derived form UDP-α-D-glucose. This common activated form of glucose participates in a variety of enzymatic reactions in the cell, including the synthesis of many polysaccharaides (such as glycogen, starch, laminarin and cellulose), disaccharides (such as sucrose and α,α-trehalose) and a very large number of β-glucosides. It is also the starting molecule for the synthesis of many modified sugars that participate in the synthesis of surface polysaccharides such as the O-antigens of Gram-negative bacteria and the S-layer of Gram-positive bacteria (see superpathway of UDP-glucose-derived O-antigen building blocks biosynthesis). UDP-α-D-glucose can be converted by the enzyme EC 5.1.3.2, UDP-glucose 4-epimerase into UDP-α-D-galactose, which is a precursor for many polysaccharides on its own. It has been suggested that UDP-D-glucose can also act as an extracellular signaling molecule [PMID 12695547].

Steps:
1. D-glucopyranose 6-phosphate <=> α-D-glucopyranose 1-phosphate (EC 5.4.2.2; PHOSPHOGLUCMUT-RXN)
   enzyme: phosphoglucomutase, encoded by Kaladp0101s0022, Kaladp0008s0557, Kaladp0057s0141, Kaladp0064s0039, Kaladp0059s0263
2. α-D-glucopyranose 1-phosphate + UTP + H+ <=> UDP-α-D-glucose + diphosphate (EC 2.7.7.64, 2.7.7.9; GLUC1PURIDYLTRANS-RXN)
   no enzyme is linked to this step in the database

Genes (5): Kaladp0101s0022, Kaladp0008s0557, Kaladp0057s0141, Kaladp0064s0039, Kaladp0059s0263
